Organism: Pseudobacillus wudalianchiensis. Proteins placed by automatic annotation (unreviewed entries).

Sub-pathway: GMP from XMP (L-Gln route)
Step 1 of 1: GMP synthase (glutamine-hydrolyzing) (EC 6.3.5.2). Genes: guaA (A8F95_19165, A0A1B9B752)
  XMP + L-glutamine + ATP + H2O = GMP + L-glutamate + AMP + diphosphate + 2 H(+) [RHEA:11680]

Pathway: GMP biosynthesis (purine metabolism) in Pseudobacillus wudalianchiensis.
